Terpenoid backbone biosynthesis - Nitrospira japonica
KEGG pathway nja00900
Organism: Nitrospira japonica (Prokaryotes > Bacteria > Nitrospirota > Nitrospira)
Projected from a reference pathway through KEGG orthologs, so not all of it need apply to this organism.
Class: Metabolism > Metabolism of terpenoids and polyketides

Terpenoids, also known as isoprenoids, are a large class of natural products consisting of isoprene (C5) units. There are two biosynthetic pathways, the mevalonate pathway and the non-mevalonate pathway or the MEP/DOXP pathway, for the terpenoid building blocks: isopentenyl diphosphate (IPP) and dimethylallyl diphosphate (DMAPP). The action of prenyltransferases then generates higher-order building blocks: geranyl diphosphate (GPP), farsenyl diphosphate (FPP), and geranylgeranyl diphosphate (GGPP), which are the precursors of monoterpenoids (C10), sesquiterpenoids (C15), and diterpenoids (C20), respectively. Condensation of these building blocks gives rise to the precursors of sterols (C30) and carotenoids (C40). The MEP/DOXP pathway is absent in higher animals and fungi, but in green plants the MEP/DOXP and mevalonate pathways co-exist in separate cellular compartments. The MEP/DOXP pathway, operating in the plastids, is responsible for the formation of essential oil monoterpenes and linalyl acetate, some sesquiterpenes, diterpenes, and carotenoids and phytol. The mevalonate pathway, operating in the cytosol, gives rise to triterpenes, sterols, and most sesquiterpenes.

C5 isoprenoid biosynthesis, non-mevalonate pathway (module M00096, partly present):
1. D-Glyceraldehyde 3-phosphate + Pyruvate <=> 1-Deoxy-D-xylulose 5-phosphate. Pyruvate + D-Glyceraldehyde 3-phosphate <=> 1-Deoxy-D-xylulose 5-phosphate + CO2 (R05636, EC 2.2.1.7). Catalysed by 1-deoxy-D-xylulose-5-phosphate synthase: dxs (NSJP_1843).
2. 1-Deoxy-D-xylulose 5-phosphate => 2-C-Methyl-D-erythritol 4-phosphate. 2-C-Methyl-D-erythritol 4-phosphate + NADP+ <=> 1-Deoxy-D-xylulose 5-phosphate + NADPH + H+ (R05688, EC 1.1.1.267). Catalysed by 1-deoxy-D-xylulose-5-phosphate reductoisomerase: dxr (NSJP_2621).
3. 2-C-Methyl-D-erythritol 4-phosphate => 4-(Cytidine 5'-diphospho)-2-C-methyl-D-erythritol. 2-C-Methyl-D-erythritol 4-phosphate + CTP <=> 4-(Cytidine 5'-diphospho)-2-C-methyl-D-erythritol + Diphosphate (R05633, EC 2.7.7.60). Catalysed by 2-C-methyl-D-erythritol 4-phosphate cytidylyltransferase: ispD (NSJP_4114).
4. 4-(Cytidine 5'-diphospho)-2-C-methyl-D-erythritol => 2-Phospho-4-(cytidine 5'-diphospho)-2-C-methyl-D-erythritol. 4-(Cytidine 5'-diphospho)-2-C-methyl-D-erythritol + ATP <=> 2-Phospho-4-(cytidine 5'-diphospho)-2-C-methyl-D-erythritol + ADP (R05634, EC 2.7.1.148). Catalysed by 4-diphosphocytidyl-2-C-methyl-D-erythritol kinase: ispE (NSJP_1752).
5. 2-Phospho-4-(cytidine 5'-diphospho)-2-C-methyl-D-erythritol => 2-C-Methyl-D-erythritol 2,4-cyclodiphosphate. 2-Phospho-4-(cytidine 5'-diphospho)-2-C-methyl-D-erythritol <=> 2-C-Methyl-D-erythritol 2,4-cyclodiphosphate + CMP (R05637, EC 4.6.1.12). Catalysed by 2-C-methyl-D-erythritol 2,4-cyclodiphosphate synthase: ispF (NSJP_4113).
6. 2-C-Methyl-D-erythritol 2,4-cyclodiphosphate => 1-Hydroxy-2-methyl-2-butenyl 4-diphosphate. 2-C-Methyl-D-erythritol 2,4-cyclodiphosphate + 2 Reduced ferredoxin <=> 1-Hydroxy-2-methyl-2-butenyl 4-diphosphate + H2O + 2 Oxidized ferredoxin (R08689, EC 1.17.7.1). Catalysed by (E)-4-hydroxy-3-methylbut-2-enyl-diphosphate synthase: ispG (NSJP_1844). Alternatively: 1-Hydroxy-2-methyl-2-butenyl 4-diphosphate + H2O + Oxidized flavodoxin <=> 2-C-Methyl-D-erythritol 2,4-cyclodiphosphate + Reduced flavodoxin (R10859, EC 1.17.7.3). Catalysed by (E)-4-hydroxy-3-methylbut-2-enyl-diphosphate synthase: ispG.
7. 1-Hydroxy-2-methyl-2-butenyl 4-diphosphate => Isopentenyl diphosphate. 1-Hydroxy-2-methyl-2-butenyl 4-diphosphate + 2 Reduced ferredoxin + 2 H+ <=> Isopentenyl diphosphate + 2 Oxidized ferredoxin + H2O (R05884, EC 1.17.7.4). Catalysed by 4-hydroxy-3-methylbut-2-en-1-yl diphosphate reductase: ispH (NSJP_1832).
8. Isopentenyl diphosphate <=> Dimethylallyl diphosphate. Reaction R01123. No gene is listed for this step.

C10-C20 isoprenoid biosynthesis, bacteria (module M00364, partly present):
1. Dimethylallyl diphosphate + Isopentenyl diphosphate => Geranyl diphosphate. Dimethylallyl diphosphate + Isopentenyl diphosphate <=> Diphosphate + Geranyl diphosphate (R01658, EC 2.5.1.1). Catalysed by geranylgeranyl diphosphate synthase, type II: NSJP_1682.
2. Geranyl diphosphate + Isopentenyl diphosphate => trans,trans-Farnesyl diphosphate. Geranyl diphosphate + Isopentenyl diphosphate <=> Diphosphate + trans,trans-Farnesyl diphosphate (R02003, EC 2.5.1.10). Catalysed by geranylgeranyl diphosphate synthase, type II: NSJP_1682.
3. trans,trans-Farnesyl diphosphate + Isopentenyl diphosphate => Geranylgeranyl diphosphate. trans,trans-Farnesyl diphosphate + Isopentenyl diphosphate <=> Diphosphate + Geranylgeranyl diphosphate (R02061, EC 2.5.1.29). Catalysed by geranylgeranyl diphosphate synthase, type II: NSJP_1682.

Further reactions:
  Acetyl-CoA <=> Acetoacetyl-CoA. 2 Acetyl-CoA <=> CoA + Acetoacetyl-CoA (R00238, EC 2.3.1.9). Catalysed by acetyl-CoA C-acetyltransferase: atoB (NSJP_0546), atoB (NSJP_2591).
  1-Hydroxy-2-methyl-2-butenyl 4-diphosphate => Dimethylallyl diphosphate. Dimethylallyl diphosphate + 2 Oxidized ferredoxin + H2O <=> 1-Hydroxy-2-methyl-2-butenyl 4-diphosphate + 2 Reduced ferredoxin + 2 H+ (R08210, EC 1.17.7.4). Catalysed by 4-hydroxy-3-methylbut-2-en-1-yl diphosphate reductase: ispH.
  trans,trans-Farnesyl diphosphate => di-trans,poly-cis-Undecaprenyl diphosphate. trans,trans-Farnesyl diphosphate + 8 Isopentenyl diphosphate <=> di-trans,poly-cis-Undecaprenyl diphosphate + 8 Diphosphate (R06447, EC 2.5.1.31). Catalysed by undecaprenyl diphosphate synthase: ispU (NSJP_2623).
  trans,trans-Farnesyl diphosphate => all-trans-Octaprenyl diphosphate. trans,trans-Farnesyl diphosphate + 5 Isopentenyl diphosphate <=> all-trans-Octaprenyl diphosphate + 5 Diphosphate (R09248, EC 2.5.1.90). Catalysed by octaprenyl-diphosphate synthase: ispB (NSJP_0209).
